EMBL GEMs Nocardiopsis listeri NBRC 13360: Phosphate and sulfur
Organism: Nocardiopsis listeri NBRC 13360
3 reactions and 1 gene.
The model file names no subsystems; reactions are grouped by the subsystem or pathway that their identifiers have in BiGG, VMH, KEGG or MetaCyc, so a group may be only a fragment of its pathway.

reaction | equation | compartment | EC | gene rule | PMID
FDMO_1: FmnRD dependent monooxygenase  methanesulfonate | Methanesulfonate + O2 + Flavin mononucleotide reduced -> Formaldehyde + FMN + H+ + H2O + Sulfite | cytosol | - | WP_067599141.1 | -
FDMO3_1: FMN dependent monooxygenase  hexanesulfonate | O2 + Flavin mononucleotide reduced + Hexanesulfonate -> FMN + H+ + H2O + Sulfite + Hexanal | cytosol | - | WP_067599141.1 | -
FDMO4_1: FMN dependent monooxygenase  taurine | O2 + Taurine + Flavin mononucleotide reduced -> FMN + H+ + H2O + Sulfite + Aminoacetaldehyde | cytosol | - | WP_067599141.1 | -